CDP-diacylglycerol biosynthesis in Crotophaga sulcirostris

Class: Phospholipid metabolism. Proteins placed by automatic annotation (unreviewed entries).

Sub-pathway: CDP-diacylglycerol from sn-glycerol 3-phosphate
Step 3 of 3: phosphatidate cytidylyltransferase (EC 2.7.7.41). Genes: Cds1 (CROSUL_R10024, A0A7K5HSS8)
  a 1,2-diacyl-sn-glycero-3-phosphate + CTP + H(+) = a CDP-1,2-diacyl-sn-glycerol + diphosphate [RHEA:16229]
  1,2-di-(9Z-octadecenoyl)-sn-glycero-3-phosphate + CTP + H(+) = 1,2-di-(9Z-octadecenoyl)-sn-glycero-3-cytidine-5'-diphosphate + diphosphate [RHEA:45676]
  1-octadecanoyl-2-(9Z,12Z-octadecadienoyl)-sn-glycero-3-phosphate + CTP + H(+) = 1-octadecanoyl-2-(9Z,12Z-octadecadienoyl)-sn-glycero-3-cytidine-5'-diphosphate + diphosphate [RHEA:45660]
  1-octadecanoyl-2-(4Z,7Z,10Z,13Z,16Z,19Z-docosahexaenoyl)-sn-glycero-3-phosphate + CTP + H(+) = 1-octadecanoyl-2-(4Z,7Z,10Z,13Z,16Z,19Z-docosahexaenoyl)-sn-glycero-3-cytidine-5'-diphosphate + diphosphate [RHEA:45668]
  1,2-di-(9Z,12Z-octadecadienoyl)-sn-glycero-3-phosphate + CTP + H(+) = 1,2-di-(9Z,12Z-octadecadienoyl)-sn-glycero-3-cytidine-5'-diphosphate + diphosphate [RHEA:45672]
  1-octadecanoyl-2-(5Z,8Z,11Z,14Z-eicosatetraenoyl)-sn-glycero-3-phosphate + CTP + H(+) = 1-octadecanoyl-2-(5Z,8Z,11Z,14Z-eicosatetraenoyl)-sn-glycero-3-cytidine-5'-diphosphate + diphosphate [RHEA:45648]
  1-hexadecanoyl-2-(5Z,8Z,11Z,14Z-eicosatetraenoyl)-sn-glycero-3-phosphate + CTP + H(+) = 1-hexadecanoyl-2-(5Z,8Z,11Z,14Z-eicosatetraenoyl)-sn-glycero-3-cytidine-5'-diphosphate + diphosphate [RHEA:45652]
  1,2-di-(5Z,8Z,11Z,14Z)-eicosatetraenoyl-sn-glycero-3-phosphate + CTP + H(+) = 1,2-di-(5Z,8Z,11Z,14Z-eicosatetraenoyl)-sn-glycero-3-cytidine-5'-diphosphate + diphosphate [RHEA:45656]
  1-octadecanoyl-2-(9Z-octadecenoyl)-sn-glycero-3-phosphate + CTP + H(+) = 1-octadecanoyl-2-(9Z-octadecenoyl)-sn-glycero-3-cytidine-5'-diphosphate + diphosphate [RHEA:45664]
Step 3 of 3: phosphatidate cytidylyltransferase (EC 2.7.7.41). Genes: Cds2 (CROSUL_R01272, A0A7K5I6U0)
  a 1,2-diacyl-sn-glycero-3-phosphate + CTP + H(+) = a CDP-1,2-diacyl-sn-glycerol + diphosphate [RHEA:16229]
  1,2-di-(9Z-octadecenoyl)-sn-glycero-3-phosphate + CTP + H(+) = 1,2-di-(9Z-octadecenoyl)-sn-glycero-3-cytidine-5'-diphosphate + diphosphate [RHEA:45676]
  1-octadecanoyl-2-(9Z-octadecenoyl)-sn-glycero-3-phosphate + CTP + H(+) = 1-octadecanoyl-2-(9Z-octadecenoyl)-sn-glycero-3-cytidine-5'-diphosphate + diphosphate [RHEA:45664]
  1-octadecanoyl-2-(5Z,8Z,11Z,14Z-eicosatetraenoyl)-sn-glycero-3-phosphate + CTP + H(+) = 1-octadecanoyl-2-(5Z,8Z,11Z,14Z-eicosatetraenoyl)-sn-glycero-3-cytidine-5'-diphosphate + diphosphate [RHEA:45648]
  1-octadecanoyl-2-(4Z,7Z,10Z,13Z,16Z,19Z-docosahexaenoyl)-sn-glycero-3-phosphate + CTP + H(+) = 1-octadecanoyl-2-(4Z,7Z,10Z,13Z,16Z,19Z-docosahexaenoyl)-sn-glycero-3-cytidine-5'-diphosphate + diphosphate [RHEA:45668]
  1,2-di-(5Z,8Z,11Z,14Z)-eicosatetraenoyl-sn-glycero-3-phosphate + CTP + H(+) = 1,2-di-(5Z,8Z,11Z,14Z-eicosatetraenoyl)-sn-glycero-3-cytidine-5'-diphosphate + diphosphate [RHEA:45656]
  1,2-di-(9Z,12Z-octadecadienoyl)-sn-glycero-3-phosphate + CTP + H(+) = 1,2-di-(9Z,12Z-octadecadienoyl)-sn-glycero-3-cytidine-5'-diphosphate + diphosphate [RHEA:45672]
  1-hexadecanoyl-2-(5Z,8Z,11Z,14Z-eicosatetraenoyl)-sn-glycero-3-phosphate + CTP + H(+) = 1-hexadecanoyl-2-(5Z,8Z,11Z,14Z-eicosatetraenoyl)-sn-glycero-3-cytidine-5'-diphosphate + diphosphate [RHEA:45652]
  1-octadecanoyl-2-(9Z,12Z-octadecadienoyl)-sn-glycero-3-phosphate + CTP + H(+) = 1-octadecanoyl-2-(9Z,12Z-octadecadienoyl)-sn-glycero-3-cytidine-5'-diphosphate + diphosphate [RHEA:45660]

Not placed at a step:
Other members. Genes: Tamm41 (CROSUL_R03921, A0A7K5HWG7)
